phospholipid biosynthesis II

Organism: Zea mays
Source: MaizeCyc Gramene table (computationally predicted pathway/genome database)

Steps:
1. a CDP-diacylglycerol + L-serine => CMP + a phosphatidylserine + H+ (EC 2.7.8.8; PHOSPHASERSYN-RXN)
   enzyme: Dopamine beta-monooxygenase, encoded by GBWI-78448
   enzyme: CDP-diacylglycerol--serine O-phosphatidyltransferase, encoded by GBWI-54429, GBWI-73750
2. a phosphatidylethanolamine + L-serine <=> a phosphatidylserine + ethanolamine (EC 2.7.8.29; RXN-1382)
   no enzyme is linked to this step in the database
3. a CDP-diacylglycerol + myo-inositol => a 1-phosphatidyl-1D-myo-inositol + CMP + H+ (EC 2.7.8.11; 2.7.8.11-RXN)
   enzyme: CDP-diacylglycerol--inositol 3-phosphatidyltransferase, encoded by GBWI-52828, GBWI-62133

Genes (5): GBWI-78448, GBWI-54429, GBWI-73750, GBWI-52828, GBWI-62133

Identifier: PHOSLIPSYN2-PWY
Synonyms: phosphoglyceride biosynthesis
Pathway class: Phospholipid Biosynthesis
Evidence in the reference record: author statement

Summary (from the reference record of this pathway):
Phospholipids are the major structural components of biological membranes. Some phospholipids (i.e. phosphatidylinositol) also serve as important lipid-signaling molecules. In plants, phospholipids predominate extra-chloroplast membranes including the plasma membrane, mitochondria membrane, endoplasmic reticulum, and microsomal membrane, with phosphatidylcholine and phosphatidylethanolamine being the major constituents. On the other hand, glycolipids predominate chloroplast envolope and thylakoid membranes. Phosphatidylglycerol is the only phospholipid found in chloroplast thylakoids, and is critical for the structural and functional integrity of the thylakoid membranes. Phospholipids are mostly synthesized in the endoplasmic reticulum membrane. Once synthesized, they are transported to other phospholipid containing membranes. However, genetic and biochemical evidence has demonstrated that phosphatidylglycerol can be synthesized in the plastids[PMID 16774646]. In addition, mitochondria also contain enzymes for phospholipid synthesis, thus we cannot rule out the possibility that phospholipids can be synthesized there.
